Organism: Mus musculus (translated from human by orthology)

Regulation collected from pathway and interaction resources:
- Clk4 (Dual specificity protein kinase CLK4) acts on [this gene product] [HPRD, Lit-BM-17, NetworKIN, PhosphoPoint; PMID 12169693, 17570479]
- Signalling regulators without a cited paper, each activates [this gene product]: Pim2 [PhosphoNetworks, Wang]
- Esr1 (Estrogen receptor) induces transcription of [this gene product] [HTRI, HTRIdb, DoRothEA confidence D; PMID 20034404]
- Binding partners, no direction known: Atxn1 [HINT, HPRD, SPIKE; PMID 33961781, 16713569]; Cfap20 [HINT, HuRI, IntAct; PMID 33961781, 32296183]; Clk2 [HINT, HuRI, IntAct; PMID 33961781, 32296183]; Clk3 [HINT, HuRI, IntAct; PMID 32707033, 32296183]; Rhox6 [HPRD, SPIKE; PMID 16189514]; Rhox9 [HPRD, SPIKE; PMID 16189514]

Target: Clasrp
Identifier: Q8CFC7
Protein name: CLK4-associating serine/arginine rich protein